Organism: Solanum lycopersicum
Source: MapMan bin assignment (PLAZA 5.0)

CCB maturation system (4):
LOC101265513, LOC101254143, LOC101248341, LOC101258059

CCS maturation system (7):
- Solyc08g022180.1
- LOC101244041 (cytochrome c biogenesis protein CCS1, chloroplastic)
- LOC101268704 (cytochrome c-type biogenesis ccda-like chloroplastic protein)
- Solyc11g021210.2
- Solyc05g150137.1
- Solyc00g500085.1
- LOC101262460 (cytochrome c biogenesis protein-like protein)

Factor (1):
LOC101258592

Factor (1):
- LOC101253702 (uncharacterized LOC101253702)

Factor (1):
LOC101265149

Factor (1):
LOC101244581

MapMan bin: Photosynthesis > photophosphorylation > cytochrome b6/f complex > assembly
Identifier: 1.1.2.9
Parent bin: Photosynthesis > photophosphorylation > cytochrome b6/f complex
Child terms with annotated genes: Photosynthesis > photophosphorylation > cytochrome b6/f complex > assembly > CCB cytochrome b6 maturation system (system IV) (4); Photosynthesis > photophosphorylation > cytochrome b6/f complex > assembly > CCS cytochrome f/c6 maturation system (system II) (7); Photosynthesis > photophosphorylation > cytochrome b6/f complex > assembly > assembly factor (HCF153) (1); Photosynthesis > photophosphorylation > cytochrome b6/f complex > assembly > assembly factor (HCF222) (1); Photosynthesis > photophosphorylation > cytochrome b6/f complex > assembly > assembly factor (HCF164) (1); Photosynthesis > photophosphorylation > cytochrome b6/f complex > assembly > assembly factor (DAC) (1)
